L-lysine biosynthesis via DAP pathway in Corynebacterium gallinarum

Class: Amino-acid biosynthesis. Proteins placed by automatic annotation (unreviewed entries).

Sub-pathway: (S)-tetrahydrodipicolinate from L-aspartate
Step 1 of 4: aspartate kinase (EC 2.7.2.4). Genes: H9627_06440 (A0A8I0HPP8)
  L-aspartate + ATP = 4-phospho-L-aspartate + ADP [RHEA:23776]
Step 2 of 4: aspartate-semialdehyde dehydrogenase (EC 1.2.1.11). Genes: asd (H9627_06445, A0A8I0HPT5)
  L-aspartate 4-semialdehyde + phosphate + NADP(+) = 4-phospho-L-aspartate + NADPH + H(+) [RHEA:24284]
Step 3 of 4: 4-hydroxy-tetrahydrodipicolinate synthase (EC 4.3.3.7). Genes: dapA (H9627_00225, A0A8I0HMQ7)
  L-aspartate 4-semialdehyde + pyruvate = (2S,4S)-4-hydroxy-2,3,4,5-tetrahydrodipicolinate + H2O + H(+) [RHEA:34171]
Step 4 of 4: 4-hydroxy-tetrahydrodipicolinate reductase (EC 1.17.1.8). Genes: dapB (H9627_00235, A0A8I0HLC2)
  (S)-2,3,4,5-tetrahydrodipicolinate + NADP(+) + H2O = (2S,4S)-4-hydroxy-2,3,4,5-tetrahydrodipicolinate + NADPH + H(+) [RHEA:35331]
  (S)-2,3,4,5-tetrahydrodipicolinate + NAD(+) + H2O = (2S,4S)-4-hydroxy-2,3,4,5-tetrahydrodipicolinate + NADH + H(+) [RHEA:35323]

Sub-pathway: DL-2,6-diaminopimelate from (S)-tetrahydrodipicolinate
Step 1 of 1: diaminopimelate dehydrogenase (EC 1.4.1.16). Genes: H9627_06850 (A0A8I0HPX2)
  meso-2,6-diaminopimelate + NADP(+) + H2O = (S)-2-amino-6-oxoheptanedioate + NH4(+) + NADPH + H(+) [RHEA:13561]

Sub-pathway: LL-2,6-diaminopimelate from (S)-tetrahydrodipicolinate (succinylase route)
Step 1 of 3: 2,3,4,5-tetrahydropyridine-2,6-dicarboxylate N-succinyltransferase (EC 2.3.1.117). Genes: dapD (H9627_09990, A0A8I0HPN8)
  (S)-2,3,4,5-tetrahydrodipicolinate + succinyl-CoA + H2O = (S)-2-succinylamino-6-oxoheptanedioate + CoA [RHEA:17325]

Sub-pathway: DL-2,6-diaminopimelate from LL-2,6-diaminopimelate
Step 1 of 1: diaminopimelate epimerase (EC 5.1.1.7). Genes: dapF (H9627_00095, A0A8I0HBW4)
  (2S,6S)-2,6-diaminopimelate = meso-2,6-diaminopimelate [RHEA:15393]

Sub-pathway: L-lysine from DL-2,6-diaminopimelate
Step 1 of 1: diaminopimelate decarboxylase (EC 4.1.1.20). Genes: lysA (H9627_09610, A0A8I0LCM1)
  meso-2,6-diaminopimelate + H(+) = L-lysine + CO2 [RHEA:15101]
